Organism: Triticum dicoccoides
Source: MapMan bin assignment (PLAZA 5.0)

Genes assigned to this bin (34):
LOC119268842, LOC119275581, LOC119276793, LOC119288773, LOC119293699, LOC119363132, LOC119364399, LOC119365065, TRIDC1AG057750, TRIDC1BG012380, TRIDC1BG037970, TRIDC1BG066480, TRIDC2AG042230, TRIDC2AG045600, TRIDC2AG049860, TRIDC2AG056070, TRIDC2AG062690, TRIDC2BG045330, TRIDC2BG052850, TRIDC2BG066730, TRIDC3AG036720, TRIDC3BG041230, TRIDC4BG063860, TRIDC5AG052680, TRIDC5AG078610,
TRIDC5BG056870, TRIDC6AG001380, TRIDC6AG029960, TRIDC6AG037100, TRIDC6AG041490, TRIDC6BG002060, TRIDC6BG036960, TRIDC6BG043890, TRIDC6BG048390

MapMan bin: RNA biosynthesis > transcriptional regulation > transcription factor (Trihelix)
Identifier: 15.5.20
Parent bin: RNA biosynthesis > transcriptional regulation
